Protein homeostasis > proteolysis > metallopeptidase activities > carboxypeptidase activities
Lonicera japonica, MapMan bin assignment (PLAZA 5.0)

Identifier: 19.4.5.7
Parent bin: Protein homeostasis > proteolysis > metallopeptidase activities
Child terms with annotated genes: Protein homeostasis > proteolysis > metallopeptidase activities > carboxypeptidase activities > M14-class carboxypeptidase (1); Protein homeostasis > proteolysis > metallopeptidase activities > carboxypeptidase activities > M14-class carboxypeptidase (SOL) (2); Protein homeostasis > proteolysis > metallopeptidase activities > carboxypeptidase activities > M28-class carboxypeptidase (6)

Protein homeostasis > proteolysis > metallopeptidase activities > carboxypeptidase activities > M14-class carboxypeptidase (1):
Lj4A11T69

Protein homeostasis > proteolysis > metallopeptidase activities > carboxypeptidase activities > M14-class carboxypeptidase (SOL) (2):
Lj4A704G63, Lj7A383T42

Protein homeostasis > proteolysis > metallopeptidase activities > carboxypeptidase activities > M28-class carboxypeptidase (6):
Lj1C1060G1, Lj1C913G7, Lj3C1067G5, Lj6A825T69, Lj7A663T54, Lj7C666T8
